AGORA2 Streptococcus macedonicus ACA DC 198: Cholesterol metabolism
Organism: Streptococcus macedonicus ACA DC 198
3 reactions and 2 genes.

reaction | equation | compartment | EC | gene rule | PMID
DMATT: Dimethylallyltranstransferase | Dimethylallyl diphosphate + Isopentenyl diphosphate => Geranyl diphosphate + Diphosphate | cytosol | 2.5.1.1 | unknown genes and SMA_RS03155 | -
GRTT: Geranyltranstransferase | Geranyl diphosphate + Isopentenyl diphosphate => Farnesyl diphosphate + Diphosphate | cytosol | 2.5.1.10 | SMA_RS03155 and unknown genes | -
FT: Farnesyltranstransferase (Trans, Trans, Cis-Geranylgeranyl Diphosphate-Generating) | Farnesyl diphosphate + Isopentenyl diphosphate => Diphosphate + trans,trans,cis-Geranylgeranyl diphosphate | cytosol | 2.5.1.- | SMA_RS01335 | -

Genes: SMA_RS03155, SMA_RS01335